Glycolate biosynthesis in Teichococcus rhizosphaerae

Class: Organic acid metabolism. Proteins placed by automatic annotation (unreviewed entries).

Sub-pathway: glycolate from 2-phosphoglycolate
Step 1 of 1: phosphoglycolate phosphatase (EC 3.1.3.18). Genes: gph (CR162_06765, A0A2C7AEJ8)
  2-phosphoglycolate + H2O = glycolate + phosphate [RHEA:14369]
